Organism: Caldisphaera lagunensis DSM 15908, genome GCF_000317795.1 (Crenarchaeota); 6 of 11 orthologous groups of one pathway present.

- IlvA, Threonine deaminase (COG1171; EC 4.3.1.19): CALAG_RS01575 (WP_015231999.1, 409 aa)
  L-threonine = 2-oxobutanoate + NH4(+)
- IlvB, Acetolactate synthase large subunit (COG0028; EC 2.2.1.6): CALAG_RS00730 (WP_015231837.1, 568 aa), CALAG_RS00840 (WP_015231859.1, 561 aa), CALAG_RS04065 (WP_015232474.1, 572 aa)
  2 pyruvate + H(+) = (2S)-2-acetolactate + CO2
- IlvC, Ketol-acid reductoisomerase (COG0059; EC 1.1.1.86): CALAG_RS00740 (WP_015231839.1, 331 aa)
  (1) (2R)-2,3-dihydroxy-3-methylbutanoate + NADP(+) = (2S)-2-acetolactate + NADPH + H(+). (2) (2R,3R)-2,3-dihydroxy-3-methylpentanoate + NADP(+) = (S)-2-ethyl-2-hydroxy-3-oxobutanoate + NADPH + H(+)
- IlvD, Dihydroxyacid dehydratase (COG0129; EC 4.2.1.9): CALAG_RS00720 (WP_015231835.1, 559 aa)
  (2R)-2,3-dihydroxy-3-methylbutanoate = 3-methyl-2-oxobutanoate + H2O
- LeuA, Isopropylmalate synthase (COG0119; EC 2.3.3.13): CALAG_RS00825 (WP_048816642.1, 347 aa)
  3-methyl-2-oxobutanoate + acetyl-CoA + H2O = (2S)-2-isopropylmalate + CoA + H(+)
- AspB, Alanine aminotransferase (COG0436; EC 2.6.1.2): CALAG_RS00690 (WP_015231829.1, 316 aa), CALAG_RS03315 (WP_015232327.1, 352 aa), CALAG_RS03835 (WP_048816724.1, 404 aa), CALAG_RS05850 (WP_015232813.1, 391 aa)
  L-alanine + 2-oxoglutarate = pyruvate + L-glutamate
Not found in this genome: IlvH (COG0440), LeuC (COG0065), LeuD (COG0066), IlvE (COG0115), TyrB (COG1448)

Pathway or system: Isoleucine, leucine, valine biosynthesis.
